MapMan bin: Protein biosynthesis > aminoacyl-tRNA synthetase activities > valine-tRNA ligase
Species: Spirodela polyrhiza
Database: MapMan bin assignment (MapMan store resource 545)
Identifier: 17.2.22
Parent bin: Protein biosynthesis > aminoacyl-tRNA synthetase activities

Genes assigned to this bin (2):
- spipo2g0002700
- spipo6g0028400
